Archaeosine-tRNA biosynthesis in Halorhabdus tiamatea SARL4B

Class: tRNA modification. Proteins placed by automatic annotation (unreviewed entries).

Member: tRNA-guanine(15) transglycosylase (EC 2.4.2.48). Genes: tgtA (HTIA_2061, F7PG13)
  guanosine(15) in tRNA + 7-cyano-7-carbaguanine = 7-cyano-7-carbaguanosine(15) in tRNA + guanine [RHEA:43164]
Other members. Genes: HTIA_2062 (F7PG11)
